Chromatin organisation > post-translational histone modification > PRC1 bifunctional histone ubiquitination and methylation reader complex > core components > modification reader component LHP1
Calamus simplicifolius, MapMan bin assignment (PLAZA 5.0)

Identifier: 12.3.6.1.4
Parent bin: Chromatin organisation > post-translational histone modification > PRC1 bifunctional histone ubiquitination and methylation reader complex > core components

Genes assigned to this bin (1):
- CALSI_Maker00000448
